Tryptophan metabolism in Abiotrophia defectiva ATCC 49176
Subsystem of AGORA2 Abiotrophia defectiva ATCC 49176, a genome-scale metabolic model of Abiotrophia defectiva ATCC 49176, version 2.01. It holds 4 reactions and 3 genes.

- C-(3-Indolyl)-glycerol 3-phosphate + L-serine → Glyceraldehyde 3-phosphate + H2O + L-tryptophan in the cytosol. tryptophan synthase (indoleglycerol phosphate) (EC 4.2.1.20), encoded by 592010.4.672_12.peg.
- 2-Oxoglutarate + L-tryptophan ⇌ L-glutamate + Indolepyruvate in the cytosol. tryptophan transaminase (EC 2.6.1.27), encoded by 592010.4.peg.932.
- C-(3-Indolyl)-glycerol 3-phosphate → Glyceraldehyde 3-phosphate + Indole in the cytosol. tryptophan synthase (indoleglycerol phosphate) (EC 4.1.2.8, 4.2.1.20), encoded by unknown gene and 592010.4.peg.672.
- Indole + L-serine → H2O + L-tryptophan in the cytosol. tryptophan synthase (indole) (EC 4.2.1.122, 4.2.1.20), encoded by unknown gene and 592010.4.peg.672.

Genes: 592010.4.672_12.peg, 592010.4.peg.672, 592010.4.peg.932